Pavir.7NG148900 targets (part 8 of 14)
Panicum virgatum, PlantRegMap

Genes with the motif in their promoter, continued:
Pavir.7NG017200, Pavir.3NG235900, Pavir.J024400, Pavir.1KG114400, Pavir.2KG338200, Pavir.7KG208100, Pavir.5KG186700, Pavir.7NG440200, Pavir.5NG532700, Pavir.4KG175400, Pavir.9NG738000, Pavir.8NG115700, Pavir.9KG026700, Pavir.4KG279000, Pavir.5KG557700, Pavir.9NG192500, Pavir.2KG379000, Pavir.7NG170100, Pavir.7NG290400, Pavir.1KG003100, Pavir.J507200, Pavir.2KG319200, Pavir.7KG190700, Pavir.5KG713200, Pavir.8KG357200,
Pavir.3NG213700, Pavir.9NG251100, Pavir.J461100, Pavir.3KG335300, Pavir.2KG566700, Pavir.8NG168300, Pavir.2NG434200, Pavir.9KG068100, Pavir.2NG576300, Pavir.J506900, Pavir.9NG734400, Pavir.6NG209900, Pavir.6KG023300, Pavir.6KG178800, Pavir.2NG311600, Pavir.4NG020300, Pavir.7KG081600, Pavir.3KG399700, Pavir.3KG390200, Pavir.1KG174000, Pavir.1NG454000, Pavir.1KG332900, Pavir.J326700, Pavir.9NG064900, Pavir.3KG157700,
Pavir.2KG222400, Pavir.3KG087400, Pavir.1KG506000, Pavir.7KG427700, Pavir.6NG274200, Pavir.3KG211900, Pavir.3NG040400, Pavir.1NG500200, Pavir.2NG470900, Pavir.8NG072300, Pavir.9NG310500, Pavir.J726500, Pavir.6KG039200, Pavir.2NG373200, Pavir.1NG529700, Pavir.J712300, Pavir.5KG333000, Pavir.2KG239600, Pavir.5NG513000, Pavir.4NG213200, Pavir.9KG206500, Pavir.8KG215500, Pavir.J524300, Pavir.2NG039000, Pavir.8NG032900,
Pavir.3KG309700, Pavir.4NG039200, Pavir.3NG027400, Pavir.2KG122500, Pavir.7NG240800, Pavir.9NG607900, Pavir.2NG410000, Pavir.8NG240300, Pavir.8KG322200, Pavir.9KG061200, Pavir.J372700, Pavir.4NG135100, Pavir.2NG509300, Pavir.9NG110900, Pavir.7NG397000, Pavir.1NG461000, Pavir.5KG410400, Pavir.6NG139900, Pavir.6NG082800, Pavir.9NG685800, Pavir.2KG074800, Pavir.2KG435300, Pavir.9NG289600, Pavir.9KG195000, Pavir.J611600,
Pavir.7KG064200, Pavir.2NG070900, Pavir.2KG384900, Pavir.4KG338400, Pavir.9NG617000, Pavir.1NG285700, Pavir.6NG273600, Pavir.7KG344500, Pavir.2KG561200, Pavir.5NG563600, Pavir.2NG101700, Pavir.J737800, Pavir.7NG134600, Pavir.2KG414800, Pavir.9KG192900, Pavir.7KG381200, Pavir.5KG629200, Pavir.9NG026000, Pavir.2KG559300, Pavir.8NG109700, Pavir.3KG512700, Pavir.1KG395600, Pavir.2KG561300, Pavir.5KG382900, Pavir.5NG587400,
Pavir.9KG582200, Pavir.6KG057200, Pavir.5KG473900, Pavir.3KG022200, Pavir.1NG457800, Pavir.1KG263900, Pavir.1KG437200, Pavir.1NG185200, Pavir.3KG304200, Pavir.4KG206800, Pavir.9KG302900, Pavir.4NG104100, Pavir.J462700, Pavir.8NG025700, Pavir.2NG093800, Pavir.6KG177600, Pavir.5KG041900, Pavir.5NG327700, Pavir.5KG488800, Pavir.1KG171700, Pavir.J597000, Pavir.5KG387300, Pavir.3KG287900, Pavir.7KG110400, Pavir.9NG359200,
Pavir.1NG235300, Pavir.2NG272100, Pavir.4KG357900, Pavir.9NG558100, Pavir.5NG490000, Pavir.J553300, Pavir.9NG469300, Pavir.J709000, Pavir.5NG113700, Pavir.6NG204400, Pavir.9NG463100, Pavir.5NG077700, Pavir.5KG779900, Pavir.9NG325700, Pavir.5KG487500, Pavir.9KG353700, Pavir.5KG387200, Pavir.2NG164300, Pavir.2NG247300, Pavir.8NG237800, Pavir.J456800, Pavir.8KG357900, Pavir.5NG553600, Pavir.1NG062100, Pavir.9KG443700,
Pavir.2NG450500, Pavir.5KG126600, Pavir.5KG232900, Pavir.3KG027900, Pavir.9NG088400, Pavir.7KG375600, Pavir.2NG114000, Pavir.2KG575800, Pavir.2KG229800, Pavir.5KG581100, Pavir.8KG371200, Pavir.3KG507000, Pavir.1NG351500, Pavir.2KG298200, Pavir.J617700, Pavir.7NG229400, Pavir.5NG044800, Pavir.9NG656600, Pavir.5NG410300, Pavir.7NG142200, Pavir.4KG148400, Pavir.5KG449000, Pavir.7KG373900, Pavir.2KG056400, Pavir.5KG013600,
Pavir.5NG590900, Pavir.5KG757100, Pavir.J778800, Pavir.9KG010200, Pavir.2NG437300, Pavir.1KG209400, Pavir.6NG284400, Pavir.4NG060900, Pavir.2NG001700, Pavir.J683500, Pavir.5NG522000, Pavir.1KG467600, Pavir.5KG460000, Pavir.7KG301700, Pavir.7NG223700, Pavir.J192900, Pavir.4NG124700, Pavir.6NG323300, Pavir.9NG590000, Pavir.9KG537800, Pavir.J703000, Pavir.3KG184300, Pavir.2KG279300, Pavir.4KG311600, Pavir.5KG508200,
Pavir.5KG259000, Pavir.1KG420200, Pavir.4KG359400, Pavir.2NG112700, Pavir.2KG185900, Pavir.J160800, Pavir.2KG199000, Pavir.6KG119600, Pavir.1KG274800, Pavir.2NG331600, Pavir.1KG513800, Pavir.4KG196000, Pavir.8NG012700, Pavir.6KG389100, Pavir.7NG129000, Pavir.1NG109600, Pavir.5NG314400, Pavir.5NG031800, Pavir.1KG036300, Pavir.3KG233200, Pavir.9NG667500, Pavir.9KG094300, Pavir.1KG214900, Pavir.9NG261400, Pavir.6NG303900,
Pavir.1KG121200, Pavir.1NG409100, Pavir.2NG606700, Pavir.7KG082100, Pavir.5NG551300, Pavir.2NG339600, Pavir.5KG638000, Pavir.5KG680400, Pavir.9NG229200, Pavir.3KG516900, Pavir.1NG333700, Pavir.3NG005200, Pavir.4KG158300, Pavir.9NG516800, Pavir.4KG385900, Pavir.3NG054000, Pavir.2NG502100, Pavir.5NG441200, Pavir.1KG398700, Pavir.2KG523900, Pavir.3NG254000, Pavir.5KG213800, Pavir.4NG169100, Pavir.3NG190100, Pavir.9NG675200,
Pavir.6KG390400, Pavir.9KG139600, Pavir.1KG380500, Pavir.1NG558500, Pavir.7NG028100, Pavir.6NG268600, Pavir.5KG639300, Pavir.3KG059300, Pavir.6KG164000, Pavir.J575500, Pavir.6KG242500, Pavir.4KG332400, Pavir.6NG291200, Pavir.2NG484100, Pavir.5NG457000, Pavir.4KG083200, Pavir.1KG534700, Pavir.8NG083800, Pavir.6NG073900, Pavir.8KG274500, Pavir.6KG311600, Pavir.7KG240800, Pavir.6NG013600, Pavir.5NG312400, Pavir.9KG170600,
Pavir.J538400, Pavir.J507000, Pavir.1KG014200, Pavir.1KG038100, Pavir.6NG030400, Pavir.6KG377700, Pavir.1KG467000, Pavir.6NG253600, Pavir.9KG609600, Pavir.9KG447000, Pavir.9NG304400, Pavir.3KG292500, Pavir.4NG323400, Pavir.5NG464300, Pavir.1KG246900, Pavir.2KG350200, Pavir.7NG279100, Pavir.2KG553100, Pavir.2NG391700, Pavir.9NG290000, Pavir.1KG465500, Pavir.6KG367100, Pavir.3KG091500, Pavir.4KG213800, Pavir.5KG382300,
Pavir.5NG399700, Pavir.2NG494200, Pavir.2NG531100, Pavir.9KG160300, Pavir.2KG004500, Pavir.3NG253900, Pavir.3NG135900, Pavir.1NG137900, Pavir.J559100, Pavir.3KG357100, Pavir.5NG119500, Pavir.1KG151700, Pavir.J004300, Pavir.1KG200400, Pavir.J655900, Pavir.2KG486900, Pavir.9KG299100, Pavir.2KG425200, Pavir.5KG634600, Pavir.7NG406700, Pavir.6KG215100, Pavir.1KG292700, Pavir.6KG121000, Pavir.J652100, Pavir.8KG262700,
Pavir.3KG512800, Pavir.5NG107800, Pavir.5KG179000, Pavir.9NG601000, Pavir.7NG080400, Pavir.9KG036700, Pavir.4KG189900, Pavir.2KG371000, Pavir.3KG531300, Pavir.7KG154800, Pavir.3KG232700, Pavir.3KG525200, Pavir.3NG168600, Pavir.9NG217500, Pavir.1NG486700, Pavir.J730300, Pavir.2KG066500, Pavir.9NG490200, Pavir.4KG024800, Pavir.1NG313100, Pavir.2NG294200, Pavir.2NG377700, Pavir.8KG232600, Pavir.5KG400500, Pavir.1KG119400,
Pavir.4KG071000, Pavir.3NG025900, Pavir.6KG092800, Pavir.J452100, Pavir.5NG028600, Pavir.3KG023000, Pavir.2KG379500, Pavir.7KG201400, Pavir.5KG586100, Pavir.2NG452800, Pavir.9NG354000, Pavir.9KG597400, Pavir.6KG209000, Pavir.3KG141900, Pavir.2KG180400, Pavir.3KG524400, Pavir.3KG294300, Pavir.1NG386800, Pavir.9KG234600, Pavir.9NG615200, Pavir.1NG313200, Pavir.6KG375200, Pavir.1NG382100, Pavir.1KG136200, Pavir.4KG057600,
Pavir.1KG004000, Pavir.9KG377400, Pavir.2NG216700, Pavir.8NG164500, Pavir.J501000, Pavir.6NG340000, Pavir.J757000, Pavir.4KG031400, Pavir.3KG269200, Pavir.5KG013100, Pavir.1KG548700, Pavir.7KG425100, Pavir.9NG590800, Pavir.7KG351900, Pavir.1KG110800, Pavir.1KG488200, Pavir.J577800, Pavir.J783000, Pavir.2NG493100, Pavir.2KG248800, Pavir.8KG023900, Pavir.3KG074600, Pavir.9KG350000, Pavir.1KG346500, Pavir.1KG041500,
Pavir.2KG549300, Pavir.1KG016700, Pavir.9NG271000, Pavir.9NG203700, Pavir.2KG072300, Pavir.3KG132800, Pavir.1NG178300, Pavir.5KG051900, Pavir.3KG468900, Pavir.9KG135300, Pavir.8NG157400, Pavir.J143900, Pavir.5KG272400, Pavir.2KG069100, Pavir.7NG342100, Pavir.6NG223600, Pavir.2KG539800, Pavir.5KG278400, Pavir.8NG266700, Pavir.9KG252900, Pavir.5NG641200, Pavir.5NG611700, Pavir.6NG129800, Pavir.4NG219500, Pavir.J445900,
Pavir.1NG123200, Pavir.8NG266400, Pavir.9KG438900, Pavir.9NG802300, Pavir.9NG502200, Pavir.5NG404500, Pavir.8KG253800, Pavir.2NG492900, Pavir.9NG374500, Pavir.9KG564600, Pavir.1NG095200, Pavir.5KG247100, Pavir.J032800, Pavir.9KG148500, Pavir.3KG500200, Pavir.J267800, Pavir.5KG338000, Pavir.2NG022700, Pavir.9KG590400, Pavir.5KG233400, Pavir.1NG283300, Pavir.7KG379800, Pavir.9NG808000, Pavir.J146500, Pavir.2KG363800,
Pavir.1NG077900, Pavir.7NG201200, Pavir.9KG020600, Pavir.4KG011000, Pavir.5NG129700, Pavir.3NG039200, Pavir.8NG327000, Pavir.5NG511300, Pavir.8KG124800, Pavir.6KG007000, Pavir.9KG448700, Pavir.9KG094500, Pavir.4NG284200, Pavir.3KG026500, Pavir.8NG354300, Pavir.5NG106300, Pavir.9KG166100, Pavir.1KG549500, Pavir.9NG016700, Pavir.8NG233000, Pavir.7KG354000, Pavir.1KG446200, Pavir.7KG423200, Pavir.5NG396000, Pavir.2NG413200,
Pavir.9KG310500, Pavir.1KG402000, Pavir.2NG618500, Pavir.9KG124100, Pavir.3KG428000, Pavir.J245500, Pavir.5NG634600, Pavir.2KG259800, Pavir.5KG741900, Pavir.5NG355500, Pavir.5NG048400, Pavir.9KG388000, Pavir.3KG573200, Pavir.9KG189900, Pavir.6KG173200, Pavir.7KG347700, Pavir.4KG117800, Pavir.6KG144900, Pavir.4NG069700, Pavir.3KG360700, Pavir.9KG198000, Pavir.5KG643600, Pavir.1KG493800, Pavir.9NG544000, Pavir.9NG496800,
Pavir.7NG223200, Pavir.2KG310400, Pavir.3KG327800, Pavir.3NG172200, Pavir.6KG378800, Pavir.J593800, Pavir.9KG256500, Pavir.1NG403200, Pavir.6NG171300, Pavir.2KG549100, Pavir.7KG323200, Pavir.9NG394000, Pavir.2KG123200, Pavir.6NG141000, Pavir.3NG009600, Pavir.5NG611900, Pavir.5NG173600, Pavir.5KG663200, Pavir.5KG598700, Pavir.1NG476000, Pavir.5KG302000, Pavir.2NG493000, Pavir.3KG438600, Pavir.4NG266600, Pavir.3KG076400,
Pavir.8KG059200, Pavir.6NG226100, Pavir.J428100, Pavir.9NG598500, Pavir.8KG383100, Pavir.2NG487700, Pavir.9NG296600, Pavir.7KG060300, Pavir.9KG635900, Pavir.4NG126600, Pavir.1NG260300, Pavir.9KG260400, Pavir.4KG019500, Pavir.3KG051100, Pavir.4KG235000, Pavir.1KG387200, Pavir.2KG211200, Pavir.J336100, Pavir.9KG603200, Pavir.J316400, Pavir.3KG463100, Pavir.J538700, Pavir.5NG332200, Pavir.9KG540000, Pavir.6KG332300,
Pavir.2NG095700, Pavir.5NG293000, Pavir.3KG149300, Pavir.4NG193100, Pavir.J352500, Pavir.5KG168900, Pavir.9KG611700, Pavir.9NG142100, Pavir.2NG596100, Pavir.8NG154900, Pavir.4KG238100, Pavir.5KG666700, Pavir.9NG158700, Pavir.3KG090100, Pavir.9NG287000, Pavir.8KG312800, Pavir.1KG385600, Pavir.2KG008600, Pavir.8NG105900, Pavir.1KG286200, Pavir.3KG338900, Pavir.5KG773200, Pavir.2NG060800, Pavir.1NG411300, Pavir.2NG492000,
Pavir.6KG390600, Pavir.3KG336200, Pavir.6KG282300, Pavir.8NG059900, Pavir.4NG190300, Pavir.2KG315900, Pavir.J595000, Pavir.9KG482400, Pavir.J783500, Pavir.2NG173500, Pavir.3NG268200, Pavir.7KG279600, Pavir.7KG323900, Pavir.2KG523800, Pavir.7NG196800, Pavir.1NG215100, Pavir.7KG177300, Pavir.9KG324000, Pavir.3NG090000, Pavir.7KG390900, Pavir.5KG082500, Pavir.3KG540800, Pavir.2KG304000, Pavir.6KG232000, Pavir.J046700,
Pavir.7KG429900, Pavir.7KG370100, Pavir.9KG648800, Pavir.7NG031600, Pavir.1KG019600, Pavir.6NG226900, Pavir.J090700, Pavir.7NG312100, Pavir.4KG133400, Pavir.4KG171600, Pavir.1NG276700, Pavir.1KG373200, Pavir.2KG523700, Pavir.4KG159100, Pavir.1NG287600, Pavir.J205000, Pavir.5KG365000, Pavir.6KG035400, Pavir.6NG214800, Pavir.2NG357000, Pavir.9KG144000, Pavir.8KG051100, Pavir.2NG076200, Pavir.5KG568100, Pavir.2KG108000,
Pavir.1KG159300, Pavir.6NG320200, Pavir.2KG319400, Pavir.9NG268600, Pavir.5NG304400, Pavir.1KG472300, Pavir.1NG009600, Pavir.6KG365900, Pavir.J608400, Pavir.5KG344400, Pavir.2KG168600, Pavir.2NG352400, Pavir.2NG159200, Pavir.2KG190500, Pavir.8KG083800, Pavir.6NG130000, Pavir.5KG052300, Pavir.2KG578900, Pavir.2NG443200, Pavir.3KG416000, Pavir.1KG385100, Pavir.4KG014600, Pavir.5KG043300, Pavir.5NG156800, Pavir.J084200,
Pavir.7KG045100, Pavir.9KG593800, Pavir.5KG010800, Pavir.J677700, Pavir.8NG141800, Pavir.3NG167100, Pavir.5NG082500, Pavir.3KG281000, Pavir.6KG315900, Pavir.9NG189100, Pavir.9KG095000, Pavir.8NG283900, Pavir.1NG343100, Pavir.3KG155600, Pavir.1KG511700, Pavir.2KG094500, Pavir.7NG078200, Pavir.3KG360200, Pavir.2NG429800, Pavir.9NG088800, Pavir.7KG123300, Pavir.6KG354900, Pavir.4KG079700, Pavir.4NG187400, Pavir.5NG294200,
Pavir.7KG180500, Pavir.6KG082300, Pavir.2KG376400, Pavir.1KG211500, Pavir.1NG046500, Pavir.1NG217800, Pavir.3NG140400, Pavir.J347200, Pavir.3KG279500, Pavir.9KG353600, Pavir.9NG361100, Pavir.6KG281000, Pavir.7NG098300, Pavir.4KG377300, Pavir.2KG363300, Pavir.4NG208500, Pavir.1KG154000, Pavir.2KG174300, Pavir.4NG020800, Pavir.6KG335800, Pavir.5NG220300, Pavir.1NG536800, Pavir.8KG252700, Pavir.2NG557300, Pavir.3KG541700,
Pavir.1KG002700, Pavir.4NG190600, Pavir.2KG557600, Pavir.8KG291800, Pavir.5KG487700, Pavir.7NG384400, Pavir.1NG360000, Pavir.2KG005100, Pavir.9KG281200, Pavir.1NG034100, Pavir.6KG240700, Pavir.J375600, Pavir.J344600, Pavir.2KG495700, Pavir.J347600, Pavir.J275600, Pavir.1KG545400, Pavir.1KG180500, Pavir.3KG067700, Pavir.2KG499500, Pavir.3NG305100, Pavir.3NG031500, Pavir.7KG151600, Pavir.1NG049900, Pavir.3NG169200,
Pavir.J746300, Pavir.9NG526600, Pavir.5KG656700, Pavir.4NG103500, Pavir.4KG386800, Pavir.3NG205600, Pavir.8KG058800, Pavir.1KG341300, Pavir.9NG126100, Pavir.9NG099000, Pavir.4KG347200, Pavir.6NG258500, Pavir.5NG187800, Pavir.5KG573100, Pavir.9KG015700, Pavir.3NG089500, Pavir.J179700, Pavir.5NG395700, Pavir.9NG626200, Pavir.8NG248300, Pavir.2NG074700, Pavir.5KG443400, Pavir.2NG277600, Pavir.J114900, Pavir.7NG243300,
Pavir.8NG073500, Pavir.6KG296200, Pavir.J294300, Pavir.4NG057700, Pavir.1KG250300, Pavir.3KG173600, Pavir.2KG003300, Pavir.5KG426600, Pavir.9NG394300, Pavir.5KG656600, Pavir.J697600, Pavir.1NG263700, Pavir.9NG641800, Pavir.6KG248900, Pavir.3KG117200, Pavir.4NG216600, Pavir.4NG066700, Pavir.4KG385700, Pavir.3KG017500, Pavir.1NG514300, Pavir.4NG218500, Pavir.1KG350100, Pavir.7NG403800, Pavir.4NG171700, Pavir.3NG113500,
Pavir.7KG382000, Pavir.4KG010100, Pavir.6NG014000, Pavir.8KG378600, Pavir.1KG417600, Pavir.6KG043700, Pavir.6NG065500, Pavir.7NG149800, Pavir.5NG066500, Pavir.3NG141100, Pavir.4KG092200, Pavir.9NG592100, Pavir.J177800, Pavir.6KG271400, Pavir.5NG110400, Pavir.J444900, Pavir.8NG061200, Pavir.J057100, Pavir.3KG172300, Pavir.2KG547100, Pavir.J111200, Pavir.1KG519800, Pavir.5NG390100, Pavir.2NG341300, Pavir.1KG454500,
Pavir.3KG295700, Pavir.1KG299900, Pavir.9KG414000, Pavir.1NG419600, Pavir.J218400, Pavir.8NG201900, Pavir.7KG289800, Pavir.9KG653500, Pavir.J183300, Pavir.7NG260200, Pavir.1KG500100, Pavir.7KG314200, Pavir.2KG302000, Pavir.7NG414900, Pavir.6KG407300, Pavir.7KG063900, Pavir.7KG005600, Pavir.4KG042400, Pavir.3KG063300, Pavir.3KG530300, Pavir.J541900, Pavir.1KG135100, Pavir.1NG560200, Pavir.2KG143300, Pavir.1NG297600,
Pavir.6NG293900, Pavir.1KG122000, Pavir.3NG325400, Pavir.4KG083400, Pavir.J288900, Pavir.5KG086900, Pavir.9NG039300, Pavir.7KG433000, Pavir.3NG215400, Pavir.9NG190000, Pavir.6NG020900, Pavir.5NG478900, Pavir.5NG516500, Pavir.3NG255700, Pavir.9KG445100, Pavir.4NG147900, Pavir.3KG529600, Pavir.9NG251700, Pavir.9NG019600, Pavir.9NG163600, Pavir.6NG217900, Pavir.2KG560200, Pavir.8KG258100, Pavir.6NG340500, Pavir.8NG062700,
Pavir.7KG373700, Pavir.6KG402000, Pavir.5KG643700, Pavir.5NG440000, Pavir.6KG338000, Pavir.1NG019200, Pavir.5NG095000, Pavir.8KG302800, Pavir.9KG254000, Pavir.5KG356700, Pavir.8NG273400, Pavir.8KG079300, Pavir.6NG193500, Pavir.8NG177000, Pavir.8NG191400, Pavir.9KG228600, Pavir.7KG399400, Pavir.J418200, Pavir.7NG125300, Pavir.9NG645400, Pavir.9NG742900, Pavir.2NG563000, Pavir.6KG202900, Pavir.9NG390200, Pavir.9NG729500,
Pavir.5NG186700, Pavir.1NG293900, Pavir.2KG415900, Pavir.1NG300500, Pavir.6KG089900, Pavir.1NG111700, Pavir.5KG096300, Pavir.8KG217300, Pavir.J495600, Pavir.6KG080000, Pavir.J387100, Pavir.2KG370100, Pavir.1KG053800, Pavir.8NG044300, Pavir.4NG104500, Pavir.7KG356300, Pavir.5NG560400, Pavir.3KG302300, Pavir.7KG062000, Pavir.J360400, Pavir.4KG217100, Pavir.9NG018800, Pavir.4NG099500, Pavir.J354000, Pavir.1NG546600,
Pavir.3KG290400, Pavir.4NG112600, Pavir.3KG186900, Pavir.3KG559500, Pavir.3NG138200, Pavir.8KG017400, Pavir.2NG215500, Pavir.2NG235400, Pavir.5KG150000, Pavir.9KG349600, Pavir.9NG385500, Pavir.8NG256000, Pavir.3KG460600, Pavir.1NG561400, Pavir.2KG268700, Pavir.2NG073100, Pavir.6NG011400, Pavir.5NG245300, Pavir.4NG336500, Pavir.7NG372900, Pavir.9KG091600, Pavir.4NG251800, Pavir.8KG386700, Pavir.4KG374000, Pavir.6NG235000,
Pavir.7NG229100, Pavir.5NG302800, Pavir.3NG277000, Pavir.9KG113900, Pavir.9NG742200, Pavir.8NG333400, Pavir.2NG422000, Pavir.9NG071400, Pavir.2NG075300, Pavir.9KG167000, Pavir.5KG371700, Pavir.1NG526100, Pavir.1KG385500, Pavir.2KG580200, Pavir.4NG057100, Pavir.1KG365700, Pavir.3KG119800, Pavir.2KG542800, Pavir.2NG055900, Pavir.8NG264300, Pavir.7KG380900, Pavir.J478300, Pavir.5NG188000, Pavir.5KG661000, Pavir.5NG590400,
Pavir.8NG273500, Pavir.6KG164200, Pavir.9NG072300, Pavir.1KG247500, Pavir.1NG326800, Pavir.5NG002800, Pavir.5KG527100, Pavir.2NG353800, Pavir.6KG365300, Pavir.6KG371100, Pavir.3NG271600, Pavir.5NG568500, Pavir.3NG203800, Pavir.4KG263300, Pavir.J503700, Pavir.J043800, Pavir.5KG431000, Pavir.7KG067900, Pavir.6NG218300, Pavir.1KG238000, Pavir.3NG135000, Pavir.3NG263000, Pavir.1NG365300, Pavir.8KG347000, Pavir.5KG394500,
Pavir.1KG450300, Pavir.3KG493500, Pavir.J359000, Pavir.1KG120100, Pavir.7KG156400, Pavir.2KG351100, Pavir.1KG000800, Pavir.1KG536200, Pavir.2KG475000, Pavir.J619700, Pavir.5KG551600, Pavir.J710200, Pavir.8NG009500, Pavir.5NG493000, Pavir.J766300, Pavir.1KG025000, Pavir.1KG308400, Pavir.5KG139000, Pavir.2KG065300, Pavir.6KG400200, Pavir.7KG380100, Pavir.9KG309900, Pavir.2KG186500, Pavir.5KG735900, Pavir.5NG552800,
Pavir.2KG389600, Pavir.9NG824200, Pavir.2KG244000, Pavir.8KG201700, Pavir.1NG246800, Pavir.4KG208300, Pavir.2NG449400, Pavir.3KG477800, Pavir.4NG308600, Pavir.3KG405900, Pavir.2KG447500, Pavir.5KG494500, Pavir.3KG547600, Pavir.5KG311800, Pavir.5NG246500, Pavir.9KG290100, Pavir.6NG034900, Pavir.1NG346900, Pavir.7NG043300, Pavir.9NG051200, Pavir.3KG128200, Pavir.J168100, Pavir.6KG031500, Pavir.J376800, Pavir.9NG436500,
Pavir.9KG109400, Pavir.5KG420200, Pavir.2KG111900, Pavir.3KG424900, Pavir.5NG063400, Pavir.9KG243900, Pavir.J362400, Pavir.1KG475200, Pavir.1KG089700, Pavir.5NG161800, Pavir.3KG317500, Pavir.J014200, Pavir.5KG545100, Pavir.7KG112000, Pavir.8KG281700, Pavir.5NG048500, Pavir.9KG337000, Pavir.6KG162400, Pavir.7KG143700, Pavir.6KG336100, Pavir.7NG188200, Pavir.8NG004100, Pavir.5KG324300, Pavir.1NG476300, Pavir.9NG054200,
Pavir.7NG049000, Pavir.7KG427400, Pavir.1KG081600, Pavir.2KG493100, Pavir.3KG298100, Pavir.2KG128000, Pavir.1KG312800, Pavir.9NG811000, Pavir.8NG041700, Pavir.1KG530400, Pavir.6NG215100, Pavir.9NG308400, Pavir.4KG022500, Pavir.7NG093500, Pavir.4KG365400, Pavir.9KG108800, Pavir.9KG239800, Pavir.2NG622100, Pavir.7NG054600, Pavir.2NG565500, Pavir.8NG297600, Pavir.4NG121200, Pavir.9KG547700, Pavir.4NG152800, Pavir.9KG456600,
Pavir.7NG362500, Pavir.5NG160300, Pavir.8NG251700, Pavir.2NG616100, Pavir.9KG478000, Pavir.3KG209300, Pavir.6KG125800, Pavir.7NG227400, Pavir.6KG145500, Pavir.7NG352400, Pavir.5NG479500, Pavir.6KG394300, Pavir.9NG669000, Pavir.5NG463400, Pavir.6NG070500, Pavir.7NG067200, Pavir.3NG118500, Pavir.7NG251800, Pavir.9NG672700, Pavir.5KG245300, Pavir.1KG020700, Pavir.5KG208500, Pavir.7NG447200, Pavir.5KG473500, Pavir.1KG047200,
Pavir.3KG278800, Pavir.7KG033300, Pavir.7NG119900, Pavir.9NG244600, Pavir.8KG308200, Pavir.J707900, Pavir.J761000, Pavir.9KG527400, Pavir.8NG156000, Pavir.7NG429900, Pavir.7KG429100, Pavir.8KG154000, Pavir.2KG534700, Pavir.7KG313600, Pavir.1NG460300, Pavir.6NG350600, Pavir.2KG079000, Pavir.4KG319000, Pavir.4KG184200, Pavir.5KG588400, Pavir.5NG504900, Pavir.6KG053000, Pavir.5KG749800, Pavir.6NG222000, Pavir.1KG472700,
Pavir.4NG195000, Pavir.2NG425500, Pavir.J360600, Pavir.3KG376100, Pavir.9NG181200, Pavir.8NG179900, Pavir.8KG314500, Pavir.8NG032800, Pavir.4KG047000, Pavir.1KG109900, Pavir.5NG633500, Pavir.4NG315000, Pavir.7NG241400, Pavir.1KG360300, Pavir.4NG192500, Pavir.6KG326500, Pavir.2KG343200, Pavir.J563500, Pavir.3NG273100, Pavir.8NG034300, Pavir.7NG395900, Pavir.2NG104900, Pavir.6NG171800, Pavir.2NG155600, Pavir.6NG147100,
Pavir.1NG041800, Pavir.1KG040700, Pavir.4NG113800, Pavir.5KG308300, Pavir.9KG118000, Pavir.J090600, Pavir.1KG523700, Pavir.5KG444300, Pavir.3KG004700, Pavir.2KG407400, Pavir.7KG042000, Pavir.2NG319000, Pavir.2NG642200, Pavir.7NG224400, Pavir.1KG310600, Pavir.2KG163800, Pavir.J300800, Pavir.3KG142200, Pavir.6KG173400, Pavir.1NG370700, Pavir.4KG039500, Pavir.5KG220400, Pavir.J528800, Pavir.3NG039900, Pavir.7NG139300,
Pavir.1KG411400, Pavir.7NG370900, Pavir.5NG398500, Pavir.3NG229600, Pavir.J295500, Pavir.J204700, Pavir.3KG197200, Pavir.6KG140300, Pavir.4NG030500, Pavir.3KG318200, Pavir.1KG299800, Pavir.5KG323000, Pavir.5KG664500, Pavir.8KG301100, Pavir.7NG405900, Pavir.9NG538600, Pavir.9KG367700, Pavir.2NG616200, Pavir.9KG185400, Pavir.8KG169700, Pavir.8KG283500, Pavir.2KG580000, Pavir.9KG622700, Pavir.4KG348100, Pavir.J277900,
Pavir.9KG478900, Pavir.1KG445800, Pavir.3NG208400, Pavir.5NG402600, Pavir.6KG160400, Pavir.2NG130400, Pavir.9NG090900, Pavir.8NG072000, Pavir.9KG330200, Pavir.3NG077200, Pavir.2KG155400, Pavir.2NG202500, Pavir.9NG278600, Pavir.1KG349000, Pavir.7KG343600, Pavir.5KG003700, Pavir.7NG319600, Pavir.2KG153900, Pavir.5NG588900, Pavir.9NG147000, Pavir.1KG424600, Pavir.7NG219200, Pavir.3KG234100, Pavir.J459700, Pavir.2KG288900,
Pavir.6NG009400, Pavir.J003700, Pavir.9NG358800, Pavir.2NG504800, Pavir.4KG194900, Pavir.6NG308100, Pavir.4NG027700, Pavir.3KG513800, Pavir.2NG103000, Pavir.J075700, Pavir.4NG291300, Pavir.5KG061300, Pavir.2NG096300, Pavir.J286500, Pavir.9NG500200, Pavir.9NG002500, Pavir.2NG314900, Pavir.9NG331600, Pavir.4KG245600, Pavir.9NG487300, Pavir.6KG202700, Pavir.J660700, Pavir.J273400, Pavir.3KG447700, Pavir.7KG120400,
Pavir.6NG117400, Pavir.J017000, Pavir.6NG115100, Pavir.2NG098400, Pavir.2KG440500, Pavir.2KG475700, Pavir.9KG433200, Pavir.2KG246100, Pavir.6NG026700, Pavir.5NG115100, Pavir.2NG488400, Pavir.8NG136000, Pavir.6KG333000, Pavir.8NG143500, Pavir.7KG010300, Pavir.8KG016600, Pavir.7KG176500, Pavir.9NG324100, Pavir.8KG174300, Pavir.6KG148900, Pavir.9NG518600, Pavir.9KG294300, Pavir.J187500, Pavir.3KG513200, Pavir.3KG105500,
Pavir.4NG248300, Pavir.6NG279700, Pavir.9NG406600, Pavir.2NG424700, Pavir.7NG113000, Pavir.2NG504200, Pavir.8NG063900, Pavir.3NG047200, Pavir.8KG040800, Pavir.2KG034400, Pavir.8KG129700, Pavir.5KG244900, Pavir.5KG419400, Pavir.2NG639100, Pavir.9NG378100, Pavir.1KG426500, Pavir.4NG063400, Pavir.2KG436100, Pavir.5KG535500, Pavir.3KG239800, Pavir.9KG214900, Pavir.2KG269300, Pavir.6KG040000, Pavir.9KG210400, Pavir.2KG087200,
Pavir.1KG280000, Pavir.4KG178200, Pavir.8KG160200, Pavir.2KG566600, Pavir.5KG124900, Pavir.7KG156100, Pavir.9KG430600, Pavir.9KG544400, Pavir.2NG548200, Pavir.6KG219800, Pavir.4NG079500, Pavir.7NG174700, Pavir.5KG453600, Pavir.J122400, Pavir.4NG199700, Pavir.J038100, Pavir.1NG372200, Pavir.7KG271300, Pavir.7KG143000, Pavir.9KG487500, Pavir.J745100, Pavir.8NG023000, Pavir.1NG114300, Pavir.5NG433800, Pavir.J352600,
Pavir.8NG021200, Pavir.9KG168100, Pavir.8KG089200, Pavir.3KG440200, Pavir.3NG049900, Pavir.7KG088100, Pavir.1KG438200, Pavir.1KG159200, Pavir.7NG370100, Pavir.3NG119400, Pavir.1NG504400, Pavir.6KG398600, Pavir.9NG093200, Pavir.2KG067300, Pavir.6KG136800, Pavir.4NG308800, Pavir.4NG277800, Pavir.6KG082900, Pavir.7NG440500, Pavir.J380500, Pavir.5KG052800, Pavir.4NG141900, Pavir.5KG076300, Pavir.3KG038400, Pavir.4NG076700,
Pavir.6NG171000, Pavir.2NG055500, Pavir.9NG228400, Pavir.2NG386000, Pavir.9KG392400, Pavir.J432900, Pavir.8NG341500, Pavir.6NG276600, Pavir.2NG379800, Pavir.9KG007900, Pavir.2NG434600, Pavir.2NG245500, Pavir.7NG114600, Pavir.3NG070100, Pavir.6KG197400, Pavir.3KG233100, Pavir.8NG072200, Pavir.9NG267800, Pavir.8KG017500, Pavir.5NG041200, Pavir.3KG287700, Pavir.7NG038500, Pavir.3NG220900, Pavir.9NG445700, Pavir.5KG210200,
Pavir.8KG097600, Pavir.4KG005700, Pavir.7KG379700, Pavir.8NG130800, Pavir.5KG696900, Pavir.5KG280500, Pavir.9KG084600, Pavir.4NG016700, Pavir.5NG409000, Pavir.1NG480600, Pavir.9NG045000, Pavir.7NG043600, Pavir.J624500, Pavir.2KG186200, Pavir.J427700, Pavir.1NG065800, Pavir.2KG076400, Pavir.7KG397300, Pavir.8NG253000, Pavir.J599200, Pavir.9KG580300, Pavir.7KG128500, Pavir.4NG180100, Pavir.1NG091700, Pavir.8NG275300,
Pavir.3KG072300, Pavir.J775900, Pavir.1NG217100, Pavir.7KG082700, Pavir.6KG376600, Pavir.9KG287700, Pavir.3KG508800, Pavir.J495400, Pavir.6NG224100, Pavir.9NG479500, Pavir.2NG489700, Pavir.J240500, Pavir.8KG201400, Pavir.5KG005300, Pavir.J185200, Pavir.9KG311300, Pavir.9NG399600, Pavir.3NG260100, Pavir.8KG279500, Pavir.4KG279700, Pavir.9KG040900, Pavir.6KG301800, Pavir.J766700, Pavir.2NG276000, Pavir.7NG447400,
Pavir.3KG110800, Pavir.1KG446700, Pavir.J125500, Pavir.3NG241500, Pavir.9NG094000, Pavir.5NG108100, Pavir.5KG097600, Pavir.8NG111300, Pavir.9KG130700, Pavir.4KG135800, Pavir.9NG663900, Pavir.4NG084300, Pavir.9KG149100, Pavir.7KG256500, Pavir.5KG665500, Pavir.9NG168900, Pavir.J606500, Pavir.5KG688300, Pavir.5KG336700, Pavir.9KG522700, Pavir.9NG702400, Pavir.2KG219400, Pavir.6KG089100, Pavir.3KG371500, Pavir.9NG112400,
Pavir.5NG175700, Pavir.6KG102000, Pavir.2NG232800, Pavir.2NG006600, Pavir.8NG133200, Pavir.1NG126400, Pavir.9KG402600, Pavir.2NG323500, Pavir.1KG555000, Pavir.8NG350800, Pavir.2NG520500, Pavir.1NG377400, Pavir.1KG503000, Pavir.1NG461300, Pavir.7NG190700, Pavir.9KG432000, Pavir.2KG132000, Pavir.8NG342100, Pavir.7KG026600, Pavir.J345000, Pavir.5KG119000, Pavir.4KG049200, Pavir.2KG460000, Pavir.9KG576700, Pavir.4NG102600,
Pavir.1KG040000, Pavir.6NG308000, Pavir.2NG238400, Pavir.6KG286000, Pavir.J434600, Pavir.5NG500200, Pavir.3NG289100, Pavir.3KG537600, Pavir.J451800, Pavir.J226500, Pavir.8NG250600, Pavir.8KG345600, Pavir.9KG151800, Pavir.3NG232100, Pavir.J583600, Pavir.8NG006200, Pavir.2NG447800, Pavir.4NG199900, Pavir.2KG015800, Pavir.1KG495700, Pavir.3NG066900, Pavir.9KG495700, Pavir.5NG559500, Pavir.2NG195700, Pavir.5KG019200,
Pavir.4NG149400, Pavir.5NG143700, Pavir.5NG173200, Pavir.1NG352100, Pavir.6KG344600, Pavir.7NG156800, Pavir.4KG313100, Pavir.7NG020700, Pavir.1KG343400, Pavir.5NG176400, Pavir.3KG217600, Pavir.9NG103900, Pavir.9KG034100, Pavir.7NG126300, Pavir.J757900, Pavir.J423100, Pavir.6NG329000, Pavir.3NG030000, Pavir.3KG066000, Pavir.5KG407500, Pavir.7KG165700, Pavir.9KG385500, Pavir.5NG517800, Pavir.9KG440500, Pavir.5NG420600,
Pavir.2NG075000, Pavir.5KG206200, Pavir.2NG225900, Pavir.2NG626800, Pavir.1NG398300, Pavir.3KG454400, Pavir.3NG269100, Pavir.9NG116500, Pavir.6NG058100, Pavir.2KG245100, Pavir.7KG243100, Pavir.2KG246500, Pavir.8KG084100, Pavir.1KG514600, Pavir.7KG386500, Pavir.3NG196500, Pavir.9KG505500, Pavir.3KG016500, Pavir.8KG195600, Pavir.7NG383900, Pavir.J074100, Pavir.8KG106300, Pavir.9KG293300, Pavir.4NG139000, Pavir.1KG215200,
Pavir.4NG020900, Pavir.2KG593900, Pavir.2NG283600, Pavir.2KG037400, Pavir.5KG168300, Pavir.9KG629800, Pavir.7NG145700, Pavir.9KG598100, Pavir.9KG335100, Pavir.6KG032800, Pavir.9KG293600, Pavir.6NG050200, Pavir.2KG482800, Pavir.7NG235400, Pavir.8KG335400, Pavir.5KG395900, Pavir.J488000, Pavir.2KG442300, Pavir.9NG145200, Pavir.2KG009900, Pavir.7NG007200, Pavir.2KG304400, Pavir.7KG150100, Pavir.J139100, Pavir.6KG272900
